A KEGG organism pathway
Organism: Thermovibrio ammonificans (Prokaryotes > Bacteria > Aquificota > Thermovibrio)
Genes are placed on KEGG's reference pathway by orthology. The organism may not use every step.

[Reaction sequence 1]
1) L-Aspartate => 4-Phospho-L-aspartate. ATP + L-Aspartate <=> ADP + 4-Phospho-L-aspartate (R00480, EC 2.7.2.4). Catalysed by aspartate kinase: Theam_0374.
2) 4-Phospho-L-aspartate => L-Aspartate 4-semialdehyde. L-Aspartate 4-semialdehyde + Orthophosphate + NADP+ <=> 4-Phospho-L-aspartate + NADPH + H+ (R02291, EC 1.2.1.11). Catalysed by aspartate-semialdehyde dehydrogenase: Theam_0349.
3) L-Aspartate 4-semialdehyde <=> L-Homoserine. L-Homoserine + NAD+ <=> L-Aspartate 4-semialdehyde + NADH + H+ (R01773, EC 1.1.1.3). Catalysed by homoserine dehydrogenase: Theam_0190. Alternatively: L-Homoserine + NADP+ <=> L-Aspartate 4-semialdehyde + NADPH + H+ (R01775, EC 1.1.1.3). Catalysed by homoserine dehydrogenase: Theam_0190.
4) L-Homoserine => O-Phospho-L-homoserine. ATP + L-Homoserine <=> ADP + O-Phospho-L-homoserine (R01771, EC 2.7.1.39). Catalysed by homoserine kinase: Theam_1672.
5) O-Phospho-L-homoserine => L-Threonine. O-Phospho-L-homoserine + H2O <=> L-Threonine + Orthophosphate (R01466, EC 4.2.3.1). Catalysed by threonine synthase: Theam_0181.

[Reaction sequence 2 (genes listed for only part of it)]
1) 3-Phospho-D-glycerate <=> 3-Phosphonooxypyruvate. 3-Phospho-D-glycerate + NAD+ <=> 3-Phosphonooxypyruvate + NADH + H+ (R01513, EC 1.1.1.95). Catalysed by D-3-phosphoglycerate dehydrogenase / 2-oxoglutarate reductase: Theam_1510.
2) 3-Phosphonooxypyruvate <=> O-Phospho-L-serine. Reaction R04173. No gene is listed for this step.
3) O-Phospho-L-serine => L-Serine. O-Phospho-L-serine + H2O <=> L-Serine + Orthophosphate (R00582, EC 3.1.3.3). Catalysed by phosphoserine phosphatase: Theam_1342.

[Further reactions]
  Glycine <=> L-Serine. 5,10-Methylenetetrahydrofolate + Glycine + H2O <=> Tetrahydrofolate + L-Serine (R00945, EC 2.1.2.1). Catalysed by glycine hydroxymethyltransferase: Theam_1219.
  L-Serine => L-Tryptophan. L-Serine + Indoleglycerol phosphate <=> L-Tryptophan + D-Glyceraldehyde 3-phosphate + H2O (R02722, EC 4.2.1.20). Catalysed by tryptophan synthase alpha chain: Theam_0436; tryptophan synthase beta chain: Theam_1003.
  2-Phospho-D-glycerate <=> 3-Phospho-D-glycerate (R01518, EC 5.4.2.12). Catalysed by 2,3-bisphosphoglycerate-independent phosphoglycerate mutase: Theam_0645.

The pathway described above: Glycine, serine and threonine metabolism - Thermovibrio ammonificans
KEGG pathway tam00260
Class: Metabolism > Amino acid metabolism

[Modules complete in this genome]
  Threonine biosynthesis, aspartate => homoserine => threonine (M00018)
